# Propanoate metabolism - Devosia rhizosphaerae
KEGG pathway dri00640
Organism: Devosia rhizosphaerae (Prokaryotes > Bacteria > Alphaproteobacteria > Devosia)
Genes are placed on KEGG's reference pathway by orthology. The organism may not use every step.
Only part of this genome's gene assignments is listed here.
Class: Metabolism > Carbohydrate metabolism

Reactions:
- 3-Oxopropanoate => Acetyl-CoA. 3-Oxopropanoate + CoA + NAD+ <=> Acetyl-CoA + CO2 + NADH + H+ (R00705, EC 1.2.1.18, 1.2.1.27). Catalysed by malonate-semialdehyde dehydrogenase (acetylating) / methylmalonate-semialdehyde dehydrogenase: QOV41_19650.
- 3-Oxopropanoate => Acetyl-CoA. 3-Oxopropanoate + CoA + NADP+ <=> Acetyl-CoA + CO2 + NADPH + H+ (R00706, EC 1.2.1.18). Catalysed by malonate-semialdehyde dehydrogenase (acetylating) / methylmalonate-semialdehyde dehydrogenase: QOV41_19650.
- Oxaloacetate + Propanoyl-CoA <=> 2-Methylcitrate. 2-Methylcitrate + CoA <=> Propanoyl-CoA + Oxaloacetate + H2O (R00931, EC 2.3.3.5). Catalysed by 2-methylcitrate synthase: prpC (QOV41_19415).
- (Z)-But-2-ene-1,2,3-tricarboxylate <=> (2S,3R)-3-Hydroxybutane-1,2,3-tricarboxylate. (2S,3R)-3-Hydroxybutane-1,2,3-tricarboxylate <=> (Z)-But-2-ene-1,2,3-tricarboxylate + H2O (R04425, EC 4.2.1.99). Catalysed by aconitate hydratase A / 2-methylisocitrate dehydratase: acnA (QOV41_01245).
- (2S,3R)-3-Hydroxybutane-1,2,3-tricarboxylate <=> Succinate. (2S,3R)-3-Hydroxybutane-1,2,3-tricarboxylate <=> Pyruvate + Succinate (R00409, EC 4.1.3.30). Catalysed by methylisocitrate lyase: prpB (QOV41_19410).
- Propanoyl-CoA <=> Propionyladenylate. Propionyladenylate + CoA <=> AMP + Propanoyl-CoA (R00926, EC 6.2.1.1). Catalysed by acetyl-CoA synthetase: acs (QOV41_07705).
- Propionyladenylate <=> Propanoate. ATP + Propanoate <=> Diphosphate + Propionyladenylate (R01354, EC 6.2.1.1). Catalysed by acetyl-CoA synthetase: acs.
- Enzyme N6-(dihydrolipoyl)lysine => Enzyme N6-(lipoyl)lysine. Enzyme N6-(dihydrolipoyl)lysine + NAD+ <=> Enzyme N6-(lipoyl)lysine + NADH + H+ (R07618, EC 1.8.1.4). Catalysed by dihydrolipoyl dehydrogenase: lpdA (QOV41_05240), lpdA (QOV41_11130).
- beta-Alanine <=> 3-Oxopropanoate. beta-Alanine + 2-Oxoglutarate <=> 3-Oxopropanoate + L-Glutamate (R00908, EC 2.6.1.19). Catalysed by 4-aminobutyrate aminotransferase / (S)-3-amino-2-methylpropionate transaminase / 5-aminovalerate transaminase: gabT (QOV41_19125).
- Acetyl-CoA => Malonyl-CoA. ATP + Acetyl-CoA + HCO3- <=> ADP + Orthophosphate + Malonyl-CoA (R00742, EC 6.4.1.2). Catalysed by acetyl-CoA carboxylase, biotin carboxylase subunit: accC (QOV41_10445); acetyl-CoA carboxylase carboxyl transferase subunit beta: accD (QOV41_00540); acetyl-CoA carboxylase biotin carboxyl carrier protein: accB (QOV41_10450).
- (S)-Methylmalonate semialdehyde => Propanoyl-CoA. (S)-Methylmalonate semialdehyde + CoA + NAD+ <=> Propanoyl-CoA + CO2 + NADH + H+ (R00935, EC 1.2.1.27). Catalysed by malonate-semialdehyde dehydrogenase (acetylating) / methylmalonate-semialdehyde dehydrogenase: QOV41_19650.
- Succinate <=> Succinyl-CoA. ATP + Succinate + CoA <=> ADP + Orthophosphate + Succinyl-CoA (R00405, EC 6.2.1.5). Catalysed by succinyl-CoA synthetase alpha subunit: sucD (QOV41_05220); succinyl-CoA synthetase beta subunit: sucC (QOV41_05210).
- Glycerone phosphate => Methylglyoxal. Glycerone phosphate <=> Methylglyoxal + Orthophosphate (R01016, EC 4.2.3.3). Catalysed by methylglyoxal synthase: QOV41_02060.

Modules complete in this genome:
- Methylcitrate cycle (M00982)
